L-alanine degradation via transaminase pathway in Malurus cyaneus samueli

Class: Amino-acid degradation. Proteins placed by automatic annotation (unreviewed entries).

Sub-pathway: pyruvate from L-alanine
Step 1 of 1: alanine transaminase (EC 2.6.1.2). Genes: ENSMCSG00000002124.1 (A0A8C5T7K9)
  L-alanine + 2-oxoglutarate = pyruvate + L-glutamate [RHEA:19453]
